Lipopolysaccharide biosynthesis - Faecalitalea cylindroides
KEGG pathway euc00540
Organism: Faecalitalea cylindroides (Prokaryotes > Bacteria > other Bacillota > Faecalitalea)
Derived from the reference map by orthology, which does not show that the pathway is active here.
Class: Metabolism > Glycan biosynthesis and metabolism

[Reactions]
- D-glycero-beta-D-manno-Heptose 1,7-bisphosphate => D-glycero-beta-D-manno-Heptose 1-phosphate. D-glycero-beta-D-manno-Heptose 1,7-bisphosphate + H2O <=> D-glycero-beta-D-manno-Heptose 1-phosphate + Orthophosphate (R05647, EC 3.1.3.82). Catalysed by D-glycero-D-manno-heptose 1,7-bisphosphate phosphatase: EC1_11980.
- D-glycero-alpha-D-manno-Heptose 1,7-bisphosphate => D-glycero-alpha-D-manno-Heptose 1-phosphate. D-glycero-alpha-D-manno-Heptose 1,7-bisphosphate + H2O <=> D-glycero-alpha-D-manno-Heptose 1-phosphate + Orthophosphate (R09771, EC 3.1.3.83). Catalysed by D-glycero-D-manno-heptose 1,7-bisphosphate phosphatase: EC1_11980.
